ecModel_batch (Yeast-Species-GEMs, ec_Kluyveromyces_marxianus_GEM): Endocytosis
Organism: Kluyveromyces marxianus
24 reactions and 2 genes.

1. PI 4-P 5-kinase (1-16:0, 2-16:1), nucleus, EC 2.7.1.68
   ATP + 1-phosphatidyl-1D-myo-inositol 4-phosphate (1-16:0, 2-16:1) → ADP + H+ + 1-phosphatidyl-1D-myo-inositol 4,5-bisphosphate (1-16:0, 2-16:1)  (nucleus)
   Genes: MSS4 [W0TCL8_KLUMD]

2. PI 4-P 5-kinase (1-16:1, 2-16:1), nucleus, EC 2.7.1.68
   ATP + 1-phosphatidyl-1D-myo-inositol 4-phosphate (1-16:1, 2-16:1) → ADP + H+ + 1-phosphatidyl-1D-myo-inositol 4,5-bisphosphate (1-16:1, 2-16:1)  (nucleus)
   Genes: MSS4 [W0TCL8_KLUMD]

3. PI 4-P 5-kinase (1-18:0, 2-16:1), nucleus, EC 2.7.1.68
   ATP + 1-phosphatidyl-1D-myo-inositol 4-phosphate (1-18:0, 2-16:1) → ADP + H+ + 1-phosphatidyl-1D-myo-inositol 4,5-bisphosphate (1-18:0, 2-16:1)  (nucleus)
   Genes: MSS4 [W0TCL8_KLUMD]

4. PI 4-P 5-kinase (1-18:1, 2-16:1), nucleus, EC 2.7.1.68
   ATP + 1-phosphatidyl-1D-myo-inositol 4-phosphate (1-18:1, 2-16:1) → ADP + H+ + 1-phosphatidyl-1D-myo-inositol 4,5-bisphosphate (1-18:1, 2-16:1)  (nucleus)
   Genes: MSS4 [W0TCL8_KLUMD]

5. PI 4-P 5-kinase (1-16:0, 2-18:1), nucleus, EC 2.7.1.68
   ATP + 1-phosphatidyl-1D-myo-inositol 4-phosphate (1-16:0, 2-18:1) → ADP + H+ + 1-phosphatidyl-1D-myo-inositol 4,5-bisphosphate (1-16:0, 2-18:1)  (nucleus)
   Genes: MSS4 [W0TCL8_KLUMD]

6. PI 4-P 5-kinase (1-16:1, 2-18:1), nucleus, EC 2.7.1.68
   ATP + 1-phosphatidyl-1D-myo-inositol 4-phosphate (1-16:1, 2-18:1) → ADP + H+ + 1-phosphatidyl-1D-myo-inositol 4,5-bisphosphate (1-16:1, 2-18:1)  (nucleus)
   Genes: MSS4 [W0TCL8_KLUMD]

7. PI 4-P 5-kinase (1-18:0, 2-18:1), nucleus, EC 2.7.1.68
   ATP + 1-phosphatidyl-1D-myo-inositol 4-phosphate (1-18:0, 2-18:1) → ADP + H+ + 1-phosphatidyl-1D-myo-inositol 4,5-bisphosphate (1-18:0, 2-18:1)  (nucleus)
   Genes: MSS4 [W0TCL8_KLUMD]

8. PI 4-P 5-kinase (1-18:1, 2-18:1), nucleus, EC 2.7.1.68
   ATP + 1-phosphatidyl-1D-myo-inositol 4-phosphate (1-18:1, 2-18:1) → ADP + H+ + 1-phosphatidyl-1D-myo-inositol 4,5-bisphosphate (1-18:1, 2-18:1)  (nucleus)
   Genes: MSS4 [W0TCL8_KLUMD]

9. PI 4-P 5-kinase (1-16:0, 2-16:1), cell envelope, EC 2.7.1.68
   ATP + 1-phosphatidyl-1D-myo-inositol 4-phosphate (1-16:0, 2-16:1) → H+ + ADP + 1-phosphatidyl-1D-myo-inositol 4,5-bisphosphate (1-16:0, 2-16:1)  (cell envelope)
   Genes: MSS4 [W0TCL8_KLUMD]

10. PI 4-P 5-kinase (1-16:1, 2-16:1), cell envelope, EC 2.7.1.68
   ATP + 1-phosphatidyl-1D-myo-inositol 4-phosphate (1-16:1, 2-16:1) → H+ + ADP + 1-phosphatidyl-1D-myo-inositol 4,5-bisphosphate (1-16:1, 2-16:1)  (cell envelope)
   Genes: MSS4 [W0TCL8_KLUMD]

11. PI 4-P 5-kinase (1-18:0, 2-16:1), cell envelope, EC 2.7.1.68
   ATP + 1-phosphatidyl-1D-myo-inositol 4-phosphate (1-18:0, 2-16:1) → H+ + ADP + 1-phosphatidyl-1D-myo-inositol 4,5-bisphosphate (1-18:0, 2-16:1)  (cell envelope)
   Genes: MSS4 [W0TCL8_KLUMD]

12. PI 4-P 5-kinase (1-18:1, 2-16:1), cell envelope, EC 2.7.1.68
   ATP + 1-phosphatidyl-1D-myo-inositol 4-phosphate (1-18:1, 2-16:1) → H+ + ADP + 1-phosphatidyl-1D-myo-inositol 4,5-bisphosphate (1-18:1, 2-16:1)  (cell envelope)
   Genes: MSS4 [W0TCL8_KLUMD]

13. PI 4-P 5-kinase (1-16:0, 2-18:1), cell envelope, EC 2.7.1.68
   ATP + 1-phosphatidyl-1D-myo-inositol 4-phosphate (1-16:0, 2-18:1) → H+ + ADP + 1-phosphatidyl-1D-myo-inositol 4,5-bisphosphate (1-16:0, 2-18:1)  (cell envelope)
   Genes: MSS4 [W0TCL8_KLUMD]

14. PI 4-P 5-kinase (1-16:1, 2-18:1), cell envelope, EC 2.7.1.68
   ATP + 1-phosphatidyl-1D-myo-inositol 4-phosphate (1-16:1, 2-18:1) → H+ + ADP + 1-phosphatidyl-1D-myo-inositol 4,5-bisphosphate (1-16:1, 2-18:1)  (cell envelope)
   Genes: MSS4 [W0TCL8_KLUMD]

15. PI 4-P 5-kinase (1-18:0, 2-18:1), cell envelope, EC 2.7.1.68
   ATP + 1-phosphatidyl-1D-myo-inositol 4-phosphate (1-18:0, 2-18:1) → H+ + ADP + 1-phosphatidyl-1D-myo-inositol 4,5-bisphosphate (1-18:0, 2-18:1)  (cell envelope)
   Genes: MSS4 [W0TCL8_KLUMD]

16. PI 4-P 5-kinase (1-18:1, 2-18:1), cell envelope, EC 2.7.1.68
   ATP + 1-phosphatidyl-1D-myo-inositol 4-phosphate (1-18:1, 2-18:1) → H+ + ADP + 1-phosphatidyl-1D-myo-inositol 4,5-bisphosphate (1-18:1, 2-18:1)  (cell envelope)
   Genes: MSS4 [W0TCL8_KLUMD]

17. PC phospholipase D (1-16:0, 2-16:1), cell envelope (No1)
   phosphatidylcholine (1-16:0, 2-16:1) [cell envelope] + H2O [cell envelope] + 0.00029869 prot_W0TA07 [cytoplasm] → choline [cell envelope] + H+ [cell envelope] + phosphatidate (1-16:0, 2-16:1) [cell envelope]
   Genes: SPO14 [W0TA07_KLUMD]

18. PC phospholipase D (1-16:1, 2-16:1), cell envelope (No1)
   H2O [cell envelope] + phosphatidylcholine (1-16:1, 2-16:1) [cell envelope] + 0.00029869 prot_W0TA07 [cytoplasm] → choline [cell envelope] + H+ [cell envelope] + phosphatidate (1-16:1, 2-16:1) [cell envelope]
   Genes: SPO14 [W0TA07_KLUMD]

19. PC phospholipase D (1-18:0, 2-16:1), cell envelope (No1)
   H2O [cell envelope] + phosphatidylcholine (1-18:0, 2-16:1) [cell envelope] + 0.00029869 prot_W0TA07 [cytoplasm] → choline [cell envelope] + H+ [cell envelope] + phosphatidate (1-18:0, 2-16:1) [cell envelope]
   Genes: SPO14 [W0TA07_KLUMD]

20. PC phospholipase D (1-18:1, 2-16:1), cell envelope (No1)
   H2O [cell envelope] + phosphatidylcholine (1-18:1, 2-16:1) [cell envelope] + 0.00029869 prot_W0TA07 [cytoplasm] → choline [cell envelope] + H+ [cell envelope] + phosphatidate (1-18:1, 2-16:1) [cell envelope]
   Genes: SPO14 [W0TA07_KLUMD]

21. PC phospholipase D (1-16:0, 2-18:1), cell envelope (No1)
   H2O [cell envelope] + phosphatidylcholine (1-16:0, 2-18:1) [cell envelope] + 0.00029869 prot_W0TA07 [cytoplasm] → choline [cell envelope] + H+ [cell envelope] + phosphatidate (1-16:0, 2-18:1) [cell envelope]
   Genes: SPO14 [W0TA07_KLUMD]

22. PC phospholipase D (1-16:1, 2-18:1), cell envelope (No1)
   H2O [cell envelope] + phosphatidylcholine (1-16:1, 2-18:1) [cell envelope] + 0.00029869 prot_W0TA07 [cytoplasm] → choline [cell envelope] + H+ [cell envelope] + phosphatidate (1-16:1, 2-18:1) [cell envelope]
   Genes: SPO14 [W0TA07_KLUMD]

23. PC phospholipase D (1-18:0, 2-18:1), cell envelope (No1)
   H2O [cell envelope] + phosphatidylcholine (1-18:0, 2-18:1) [cell envelope] + 0.00029869 prot_W0TA07 [cytoplasm] → choline [cell envelope] + H+ [cell envelope] + phosphatidate (1-18:0, 2-18:1) [cell envelope]
   Genes: SPO14 [W0TA07_KLUMD]

24. PC phospholipase D (1-18:1, 2-18:1), cell envelope (No1)
   H2O [cell envelope] + phosphatidylcholine (1-18:1, 2-18:1) [cell envelope] + 0.00029869 prot_W0TA07 [cytoplasm] → choline [cell envelope] + H+ [cell envelope] + phosphatidate (1-18:1, 2-18:1) [cell envelope]
   Genes: SPO14 [W0TA07_KLUMD]

Genes: MSS4, SPO14